# Glutathione metabolism - Fragilariopsis cylindrus
KEGG pathway fcy00480
Organism: Fragilariopsis cylindrus (Eukaryotes > Protists > Stramenopiles > Diatoms)
The steps and any description are KEGG's general ones. This genome's genes are matched to them by orthology.
Only part of this genome's gene assignments is listed here.
Class: Metabolism > Metabolism of other amino acids

Glutathione biosynthesis, glutamate => glutathione (module M00118, partly present):
(1) L-Glutamate => gamma-L-Glutamyl-L-cysteine. ATP + L-Glutamate + L-Cysteine <=> ADP + Orthophosphate + gamma-L-Glutamyl-L-cysteine (R00894, EC 6.3.2.2). Catalysed by glutamate---cysteine ligase catalytic subunit: GGCS (FRACYDRAFT_209641).
(2) gamma-L-Glutamyl-L-cysteine => Glutathione. ATP + gamma-L-Glutamyl-L-cysteine + Glycine <=> ADP + Orthophosphate + Glutathione (R00497, EC 6.3.2.3). Catalysed by glutathione synthase: GSS (FRACYDRAFT_212988).

Further reactions:
* 5-Oxoproline => L-Glutamate. ATP + 5-Oxoproline + 2 H2O <=> ADP + Orthophosphate + L-Glutamate (R00251, EC 3.5.2.9). Catalysed by 5-oxoprolinase (ATP-hydrolysing): OPL (FRACYDRAFT_260195).
* Glutathione => Cys-Gly + L-Glutamate. Glutathione + H2O <=> Cys-Gly + L-Glutamate (R00494, EC 3.4.19.13). Catalysed by gamma-glutamyltranspeptidase / glutathione hydrolase: GGT_2 (FRACYDRAFT_179608); gamma-glutamyltranspeptidase / glutathione hydrolase / leukotriene-C4 hydrolase: GGT_1 (FRACYDRAFT_229350).
* Cys-Gly => Glycine + L-Cysteine. Cys-Gly + H2O <=> L-Cysteine + Glycine (R00899, EC 3.4.11.1, 3.4.11.2). Catalysed by leucyl aminopeptidase: FRACYDRAFT_195199; aminopeptidase N: FRACYDRAFT_277665.
* Glutathione + L-Amino acid => (5-L-Glutamyl)-L-amino acid + Cys-Gly. Glutathione + L-Amino acid <=> Cys-Gly + (5-L-Glutamyl)-L-amino acid (R01262, EC 2.3.2.2). Catalysed by gamma-glutamyltranspeptidase / glutathione hydrolase: GGT_2; gamma-glutamyltranspeptidase / glutathione hydrolase / leukotriene-C4 hydrolase: GGT_1.
* RX + Glutathione => R-S-Glutathione. RX + Glutathione <=> Halide + R-S-Glutathione (R03522, EC 2.5.1.18). Catalysed by glutathione S-transferase: DHAR3 (FRACYDRAFT_248060).
* R-S-Glutathione => R-S-Cysteinylglycine + L-Glutamate. R-S-Glutathione + H2O <=> R-S-Cysteinylglycine + L-Glutamate (R03916, EC 2.3.2.2). Catalysed by gamma-glutamyltranspeptidase / glutathione hydrolase: GGT_2; gamma-glutamyltranspeptidase / glutathione hydrolase / leukotriene-C4 hydrolase: GGT_1.
* R-S-Cysteinylglycine => S-Substituted L-cysteine + Glycine. R-S-Cysteinylglycine + H2O <=> S-Substituted L-cysteine + Glycine (R04951, EC 3.4.11.1, 3.4.11.2). Catalysed by leucyl aminopeptidase: FRACYDRAFT_195199; aminopeptidase N: FRACYDRAFT_277665.
* Tryparedoxin => Tryparedoxin disulfide. 2'-Deoxyribonucleoside diphosphate + Tryparedoxin disulfide + H2O <=> Ribonucleoside diphosphate + Tryparedoxin (R08363, EC 1.17.4.1). Catalysed by ribonucleoside-diphosphate reductase subunit M1: FRACYDRAFT_260490, FRACYDRAFT_262579; ribonucleoside-diphosphate reductase subunit M2: RNR (FRACYDRAFT_259821), FRACYDRAFT_268008.
* Trypanothione => Trypanothione disulfide. 2'-Deoxyribonucleoside diphosphate + Trypanothione disulfide + H2O <=> Ribonucleoside diphosphate + Trypanothione (R08364, EC 1.17.4.1). Catalysed by ribonucleoside-diphosphate reductase subunit M1: FRACYDRAFT_260490, FRACYDRAFT_262579; ribonucleoside-diphosphate reductase subunit M2: RNR, FRACYDRAFT_268008.
* NADP+ => NADPH. 6-Phospho-D-gluconate + NADP+ <=> D-Ribulose 5-phosphate + CO2 + NADPH + H+ (R01528, EC 1.1.1.44). Catalysed by 6-phosphogluconate dehydrogenase: 6PGD_1 (FRACYDRAFT_211512), FRACYDRAFT_246854.
* NADP+ => NADPH. beta-D-Glucose 6-phosphate + NADP+ <=> D-Glucono-1,5-lactone 6-phosphate + NADPH + H+ (R02736, EC 1.1.1.363, 1.1.1.49). Catalysed by glucose-6-phosphate 1-dehydrogenase: FRACYDRAFT_179718, G6PD1 (FRACYDRAFT_207660).
* Ascorbate => Dehydroascorbate. Ascorbate + Hydrogen peroxide <=> Dehydroascorbate + 2 H2O (R00644, EC 1.11.1.11). Catalysed by L-ascorbate peroxidase: APX1 (FRACYDRAFT_173923), APX3 (FRACYDRAFT_287495).
* Putrescine => Spermidine. S-Adenosylmethioninamine + Putrescine <=> 5'-Methylthioadenosine + Spermidine (R01920, EC 2.5.1.16). Catalysed by spermidine synthase: FRACYDRAFT_165832, Fc_172086 (FRACYDRAFT_172086), FRACYDRAFT_178355, FRACYDRAFT_184716, FRACYDRAFT_184978, Fc_225230 (FRACYDRAFT_225230).
* Cadaverine => Aminopropylcadaverine. S-Adenosylmethioninamine + Cadaverine <=> 5'-Methylthioadenosine + Aminopropylcadaverine (R08359, EC 2.5.1.16). Catalysed by spermidine synthase: FRACYDRAFT_165832, Fc_172086, FRACYDRAFT_178355, FRACYDRAFT_184716, FRACYDRAFT_184978, Fc_225230.
